Coenzyme F0 biosynthesis in Nostoc cycadae WK-1

Class: Cofactor biosynthesis. Proteins placed by automatic annotation (unreviewed entries).

Member: 5-amino-6-(D-ribitylamino)uracil--L-tyrosine 4-hydroxyphenyl transferase (EC 2.5.1.147). Genes: cofH (NCWK1_3085, A0A2H6LJF0)
  5-amino-6-(D-ribitylamino)uracil + L-tyrosine + S-adenosyl-L-methionine = 5-amino-5-(4-hydroxybenzyl)-6-(D-ribitylimino)-5,6-dihydrouracil + 2-iminoacetate + 5'-deoxyadenosine + L-methionine + H(+) [RHEA:55200]
Member: 7,8-didemethyl-8-hydroxy-5-deazariboflavin synthase (EC 4.3.1.32). Genes: cofG (NCWK1_3991, A0A2H6LLX5)
  5-amino-5-(4-hydroxybenzyl)-6-(D-ribitylimino)-5,6-dihydrouracil + S-adenosyl-L-methionine = 7,8-didemethyl-8-hydroxy-5-deazariboflavin + 5'-deoxyadenosine + L-methionine + NH4(+) + H(+) [RHEA:55204]
